Lelliottia_amnigena_S34_bc34_testmultiplegenomes (TheMEMOLab/SalmonMicrobialGenomeAtlas_SMGA): Butanoate metabolism
Organism: Lelliottia amnigena
3 reactions and 4 genes.
The model file names no subsystems; reactions are grouped by the subsystem or pathway that their identifiers have in BiGG, VMH, KEGG or MetaCyc, so a group may be only a fragment of its pathway.

1. Acetoacetate CoA ligase AMP forming (R_rxn00988), EC 6.2.1.16
   ATP + CoA + Acetoacetate => H+ + Diphosphate + AMP + Acetoacetyl-CoA  (cytosol)
   Genes: Lelliottia_amnigena_S34_bc34__testmultiplegenomes.RAST.CDS.1213

2. S 2 Hydroxy 2 methyl 3 oxobutanoate carboxy lyase (R_rxn15383), EC 4.1.1.5
   H+ + alac_S => CO2 + actn_R  (cytosol)
   Genes: Lelliottia_amnigena_S34_bc34__testmultiplegenomes.RAST.CDS.1661

3. R Butane 2 3 diol NAD plus oxidoreductase (R_rxn39373), EC 1.1.1.4
   NAD+ + R R 2 3 Butanediol <=> H+ + NADH + actn_R  (cytosol)
   Genes: Lelliottia_amnigena_S34_bc34__testmultiplegenomes.RAST.CDS.1658 or Lelliottia_amnigena_S34_bc34__testmultiplegenomes.RAST.CDS.1659